# Carbon fixation in photosynthetic organisms - Plasmodium brasilianum
KEGG pathway pbrs00710
Organism: Plasmodium brasilianum (Eukaryotes > Protists > Alveolates > Apicomplexans)
Projected from a reference pathway through KEGG orthologs, so not all of it need apply to this organism.
Class: Metabolism > Energy metabolism

Reductive pentose phosphate cycle (Calvin cycle) (module M00165, partly present)
(1) CO2 + D-Ribulose 1,5-bisphosphate => 3-Phospho-D-glycerate. Reaction R00024. No gene is listed for this step.
(2) 3-Phospho-D-glycerate => 3-Phospho-D-glyceroyl phosphate. ATP + 3-Phospho-D-glycerate <=> ADP + 3-Phospho-D-glyceroyl phosphate (R01512, EC 2.7.2.3). Catalysed by phosphoglycerate kinase: MKS88_002009 (92370097).
(3) 3-Phospho-D-glyceroyl phosphate => D-Glyceraldehyde 3-phosphate. D-Glyceraldehyde 3-phosphate + Orthophosphate + NAD+ <=> 3-Phospho-D-glyceroyl phosphate + NADH + H+ (R01061, EC 1.2.1.12). Catalysed by glyceraldehyde 3-phosphate dehydrogenase (phosphorylating): MKS88_004461 (92372548).
(4) D-Glyceraldehyde 3-phosphate <=> Glycerone phosphate (R01015, EC 5.3.1.1). Catalysed by triosephosphate isomerase (TIM): MKS88_002415 (92370503), MKS88_004679 (92372766).
(5) D-Glyceraldehyde 3-phosphate + Glycerone phosphate => D-Fructose 1,6-bisphosphate. D-Fructose 1,6-bisphosphate <=> Glycerone phosphate + D-Glyceraldehyde 3-phosphate (R01068, EC 4.1.2.13). Catalysed by fructose-bisphosphate aldolase, class I: MKS88_004630 (92372717).
(6) D-Fructose 1,6-bisphosphate => D-Fructose 6-phosphate. Reaction R00762. No gene is listed for this step.
(7) D-Fructose 6-phosphate + D-Glyceraldehyde 3-phosphate <=> D-Erythrose 4-phosphate + D-Xylulose 5-phosphate (R01067, EC 2.2.1.1). Catalysed by transketolase: MKS88_003856 (92371943).
(8) D-Erythrose 4-phosphate + Glycerone phosphate => Sedoheptulose 1,7-bisphosphate. Sedoheptulose 1,7-bisphosphate <=> Glycerone phosphate + D-Erythrose 4-phosphate (R01829, EC 4.1.2.13). Catalysed by fructose-bisphosphate aldolase, class I: MKS88_004630.
(9) From the product of step 7: D-Erythrose 4-phosphate + D-Fructose 6-phosphate => Sedoheptulose 7-phosphate + D-Glyceraldehyde 3-phosphate. Reaction R08575. No gene is listed for this step.
(10) From the product of step 8: Sedoheptulose 1,7-bisphosphate => Sedoheptulose 7-phosphate. Reaction R01845. No gene is listed for this step.
(11) Sedoheptulose 7-phosphate + D-Glyceraldehyde 3-phosphate <=> D-Ribose 5-phosphate + D-Xylulose 5-phosphate (R01641, EC 2.2.1.1). Catalysed by transketolase: MKS88_003856.
(12) D-Ribose 5-phosphate <=> D-Ribulose 5-phosphate (R01056, EC 5.3.1.6). Catalysed by ribose 5-phosphate isomerase A: MKS88_003247 (92371334).
(13) From the product of step 11: D-Xylulose 5-phosphate => D-Ribulose 5-phosphate. D-Ribulose 5-phosphate <=> D-Xylulose 5-phosphate (R01529, EC 5.1.3.1). Catalysed by ribulose-phosphate 3-epimerase: MKS88_005594 (92373681).
(14) D-Ribulose 5-phosphate => D-Ribulose 1,5-bisphosphate. Reaction R01523. No gene is listed for this step.

C4-dicarboxylic acid cycle, phosphoenolpyruvate carboxykinase type (module M00170, partly present)
(1) Phosphoenolpyruvate => Oxaloacetate. Orthophosphate + Oxaloacetate <=> H2O + Phosphoenolpyruvate + CO2 (R00345, EC 4.1.1.31). Catalysed by phosphoenolpyruvate carboxylase: MKS88_004968 (92373055).
(2) Oxaloacetate <=> L-Aspartate. L-Aspartate + 2-Oxoglutarate <=> Oxaloacetate + L-Glutamate (R00355, EC 2.6.1.1). Catalysed by aspartate aminotransferase, mitochondrial: MKS88_001216 (92369305).
(3) L-Aspartate <=> Oxaloacetate. Reaction R00355 (MKS88_001216), as in step 2 of module M00170.
(4) Oxaloacetate => Phosphoenolpyruvate. ATP + Oxaloacetate <=> ADP + Phosphoenolpyruvate + CO2 (R00341, EC 4.1.1.49). Catalysed by phosphoenolpyruvate carboxykinase (ATP): MKS88_004160 (92372247).
